Pyruvate fermentation in Indolivaga alginatilytica

Class: Fermentation. Proteins placed by automatic annotation (unreviewed entries).

Sub-pathway: formate from pyruvate
Step 1 of 1: formate C-acetyltransferase (EC 2.3.1.54). Genes: CLV62_11577 (A0A2V3PQ77)
  formate + acetyl-CoA = pyruvate + CoA [RHEA:11844]
